EMBL GEMs Corynebacterium freneyi DNF00450: Glycerophospholipid metabolism
Organism: Corynebacterium freneyi DNF00450
90 reactions and 12 genes.
The model file names no subsystems; reactions are grouped by the subsystem or pathway that their identifiers have in BiGG, VMH, KEGG or MetaCyc, so a group may be only a fragment of its pathway.

1. 2-acyl-glycerophospho-ethanolamine acyltransferase (n-C16:0) (2AGPEAT160), EC 2.3.1.40
   2-Acyl-sn-glycero-3-phosphoethanolamine (n-C16:0) + ATP + Hexadecanoate (n-C16:0) => AMP + Phosphatidylethanolamine (dihexadecanoyl, n-C16:0) + Diphosphate  (cytosol)
   Genes: WP_035123037.1

2. Acyl-(acyl carrier protein):phosphate acyltransferase (C12:0) (ACPPAT120)
   Dodecanoyl-ACP (n-C12:0ACP) + H+ + Phosphate => Acyl carrier protein + Dodecanoly-phosphate (n-C12:0)  (cytosol)

3. Acylphosphatase (C12:0) (APH120)
   Dodecanoly-phosphate (n-C12:0) + H2O => Dodecanoate (n-C12:0) + 2 H+ + Phosphate  (cytosol)
   Genes: WP_035120779.1

4. 2-acyl-glycerophospho-ethanolamine acyltransferase (n-C12:0) (2AGPEAT120)
   2-Acyl-sn-glycero-3-phosphoethanolamine (n-C12:0) + ATP + Dodecanoate (n-C12:0) => AMP + Phosphatidylethanolamine (didodecanoyl, n-C12:0) + Diphosphate  (cytosol)
   Genes: WP_035123037.1

5. 2-acyl-glycerophospho-glycerol acyltransferase (n-C12:0) (2AGPGAT120)
   2-Acyl-sn-glycero-3-phosphoglycerol (n-C12:0) + ATP + Dodecanoate (n-C12:0) => AMP + Phosphatidylglycerol (didodecanoyl, n-C12:0) + Diphosphate  (cytosol)
   Genes: WP_035123037.1

6. Acyl-(acyl carrier protein):phosphate acyltransferase (C14:0) (ACPPAT140)
   H+ + Myristoyl-ACP (n-C14:0ACP) + Phosphate => Acyl carrier protein + Tetradecanoyl-phosphate (n-C14:0)  (cytosol)

7. Acylphosphatase (C14:0) (APH140)
   H2O + Tetradecanoyl-phosphate (n-C14:0) => 2 H+ + Phosphate + Tetradecanoate (n-C14:0)  (cytosol)
   Genes: WP_035120779.1

8. 2-acyl-glycerophospho-ethanolamine acyltransferase (n-C14:0) (2AGPEAT140)
   2-Acyl-sn-glycero-3-phosphoethanolamine (n-C14:0) + ATP + Tetradecanoate (n-C14:0) => AMP + Phosphatidylethanolamine (ditetradecanoyl, n-C14:0) + Diphosphate  (cytosol)
   Genes: WP_035123037.1

9. 2-acyl-glycerophospho-glycerol acyltransferase (n-C14:0) (2AGPGAT140)
   2-Acyl-sn-glycero-3-phosphoglycerol (n-C14:0) + ATP + Tetradecanoate (n-C14:0) => AMP + Phosphatidylglycerol (ditetradecanoyl, n-C14:0) + Diphosphate  (cytosol)
   Genes: WP_035123037.1

10. Acyl-(acyl carrier protein):phosphate acyltransferase (C14:1) (ACPPAT141)
   H+ + Phosphate + Cis-tetradec-7-enoyl-[acyl-carrier protein] (n-C14:1) => Acyl carrier protein + Tetradecanoyl-phosphate (n-C14:1)  (cytosol)

11. Acylphosphatase (C14:1) (APH141)
   H2O + Tetradecanoyl-phosphate (n-C14:1) => 2 H+ + Phosphate + Tetradecenoate (n-C14:1)  (cytosol)
   Genes: WP_035120779.1

12. 2-acyl-glycerophospho-ethanolamine acyltransferase (n-C14:1) (2AGPEAT141)
   2-Acyl-sn-glycero-3-phosphoethanolamine (n-C14:1) + ATP + Tetradecenoate (n-C14:1) => AMP + Phosphatidylethanolamine (ditetradec-7-enoyl, n-C14:1) + Diphosphate  (cytosol)
   Genes: WP_035123037.1

13. 2-acyl-glycerophospho-glycerol acyltransferase (n-C14:1) (2AGPGAT141)
   2-Acyl-sn-glycero-3-phosphoglycerol (n-C14:1) + ATP + Tetradecenoate (n-C14:1) => AMP + Phosphatidylglycerol (ditetradec-7-enoyl, n-C14:1) + Diphosphate  (cytosol)
   Genes: WP_035123037.1

14. Diacylglycerol kinase (n-C12:0) (DAGK120)
   1,2-Diacyl-sn-glycerol (didodecanoyl, n-C12:0) + ATP => ADP + H+ + 1,2-didodecanoyl-sn-glycerol 3-phosphate  (cytosol)
   Genes: WP_052054346.1

15. CDP-diacylglycerol synthetase (n-C12:0) (DASYN120), EC 2.7.7.41
   CTP + H+ + 1,2-didodecanoyl-sn-glycerol 3-phosphate => CDP-1,2-didodecanoylglycerol + Diphosphate  (cytosol)
   Genes: WP_084082664.1

16. CDP-Diacylglycerol pyrophostatase (n-C12:0) (CDAPPA120), EC 3.6.1.26
   CDP-1,2-didodecanoylglycerol + H2O => CMP + 2 H+ + 1,2-didodecanoyl-sn-glycerol 3-phosphate  (cytosol)

17. Diacylglycerol kinase (n-C14:0) (DAGK140)
   1,2-Diacyl-sn-glycerol (ditetradecanoyl, n-C14:0) + ATP => ADP + H+ + 1,2-ditetradecanoyl-sn-glycerol 3-phosphate  (cytosol)
   Genes: WP_052054346.1

18. CDP-diacylglycerol synthetase (n-C14:0) (DASYN140), EC 2.7.7.41
   CTP + H+ + 1,2-ditetradecanoyl-sn-glycerol 3-phosphate => CDP-1,2-ditetradecanoylglycerol + Diphosphate  (cytosol)
   Genes: WP_084082664.1

19. CDP-Diacylglycerol pyrophostatase (n-C14:0) (CDAPPA140), EC 3.6.1.26
   CDP-1,2-ditetradecanoylglycerol + H2O => CMP + 2 H+ + 1,2-ditetradecanoyl-sn-glycerol 3-phosphate  (cytosol)

20. Diacylglycerol kinase (n-C14:1) (DAGK141)
   1,2-Diacyl-sn-glycerol (ditetradec-7-enoyl, n-C14:1) + ATP => ADP + H+ + 1,2-ditetradec-7-enoyl-sn-glycerol 3-phosphate  (cytosol)
   Genes: WP_052054346.1

21. Diacylglycerol kinase (n-C16:0) (DAGK160), EC 2.7.1.107
   1,2-Diacyl-sn-glycerol (dihexadecanoyl, n-C16:0) + ATP => ADP + H+ + 1,2-dihexadecanoyl-sn-glycerol 3-phosphate  (cytosol)
   Genes: WP_052054346.1

22. CDP-diacylglycerol synthetase (n-C16:0) (DASYN160), EC 2.7.7.41
   CTP + H+ + 1,2-dihexadecanoyl-sn-glycerol 3-phosphate => CDP-1,2-dihexadecanoylglycerol + Diphosphate  (cytosol)
   Genes: WP_084082663.1 or WP_084082664.1

23. Phosphatidylglycerol synthase (n-C16:0) (PGSA160), EC 2.7.8.5
   CDP-1,2-dihexadecanoylglycerol + Glycerol 3-phosphate => CMP + H+ + Phosphatidylglycerophosphate (dihexadecanoyl, n-C16:0)  (cytosol)
   Genes: WP_035120903.1

24. Phosphatidylglycerol phosphate phosphatase (n-C16:0) (PGPP160), EC 3.1.3.27
   H2O + Phosphatidylglycerophosphate (dihexadecanoyl, n-C16:0) => Phosphatidylglycerol (dihexadecanoyl, n-C16:0) + Phosphate  (cytosol)

25. Lysophospholipase L2 (2-acylglycerophosphotidate, n-C16:1) (LPLIPAL2A161)
   2-hexadec-9-enoyl-sn-glycerol 3-phosphate + H2O => Glycerol 3-phosphate + 2 H+ + Hexadecenoate (n-C16:1)  (cytosol)

26. Glycerol-3-phosphate acyltransferase (C16:0) (G3PAT160), EC 2.3.1.15
   Glycerol 3-phosphate + Palmitoyl-ACP (n-C16:0ACP) => 1-hexadecanoyl-sn-glycerol 3-phosphate + Acyl carrier protein  (cytosol)

27. 1-hexadecanoyl-sn-glycerol 3-phosphate O-acyltransferase (n-C16:0) (AGPAT160), EC 2.3.1.51
   1-hexadecanoyl-sn-glycerol 3-phosphate + Palmitoyl-ACP (n-C16:0ACP) => Acyl carrier protein + 1,2-dihexadecanoyl-sn-glycerol 3-phosphate  (cytosol)
   Genes: WP_035119666.1 or WP_052053951.1

28. Glycerol-3-phosphate acyltransferase (C16:1) (G3PAT161), EC 2.3.1.15
   Glycerol 3-phosphate + Cis-hexadec-9-enoyl-[acyl-carrier protein] (n-C16:1) => 1-hexadec-9-enoyl-sn-glycerol 3-phosphate + Acyl carrier protein  (cytosol)

29. 1-hexadec-7-enoyl-sn-glycerol 3-phosphate O-acyltransferase (n-C16:1) (AGPAT161), EC 2.3.1.51
   1-hexadec-9-enoyl-sn-glycerol 3-phosphate + Cis-hexadec-9-enoyl-[acyl-carrier protein] (n-C16:1) => Acyl carrier protein + 1,2-dihexadec-9-enoyl-sn-glycerol 3-phosphate  (cytosol)
   Genes: WP_052053951.1

30. CDP-diacylglycerol synthetase (n-C16:1) (DASYN161), EC 2.7.7.41
   CTP + H+ + 1,2-dihexadec-9-enoyl-sn-glycerol 3-phosphate => CDP-1,2-dihexadec-9-enoylglycerol + Diphosphate  (cytosol)
   Genes: WP_084082664.1

31. CDP-Diacylglycerol pyrophostatase (n-C16:1) (CDAPPA161), EC 3.6.1.26
   CDP-1,2-dihexadec-9-enoylglycerol + H2O => CMP + 2 H+ + 1,2-dihexadec-9-enoyl-sn-glycerol 3-phosphate  (cytosol)

32. Phosphatidate phosphatase (n-C16:1) (PAPA161)
   H2O + 1,2-dihexadec-9-enoyl-sn-glycerol 3-phosphate => 1,2-Diacyl-sn-glycerol (dihexadec-9-enoyl, n-C16:1) + Phosphate  (cytosol)

33. Diacylglycerol kinase (n-C16:1) (DAGK161)
   1,2-Diacyl-sn-glycerol (dihexadec-9-enoyl, n-C16:1) + ATP => ADP + H+ + 1,2-dihexadec-9-enoyl-sn-glycerol 3-phosphate  (cytosol)
   Genes: WP_052054346.1

34. Phosphatidylserine syntase (n-C16:1) (PSSA161), EC 2.7.8.8
   CDP-1,2-dihexadec-9-enoylglycerol + L-Serine => CMP + H+ + Phosphatidylserine (dihexadec-9-enoyl, n-C16:1)  (cytosol)

35. Phosphatidylserine decarboxylase (n-C16:1) (PSD161), EC 4.1.1.65
   H+ + Phosphatidylserine (dihexadec-9-enoyl, n-C16:1) => CO2 + Phosphatidylethanolamine (dihexadec-9enoyl, n-C16:1)  (cytosol)

36. Glycerol-3-phosphate acyltransferase (C18:0) (G3PAT180), EC 2.3.1.15
   Glycerol 3-phosphate + Octadecanoyl-ACP (n-C18:0ACP) => 1-octadecanoyl-sn-glycerol 3-phosphate + Acyl carrier protein  (cytosol)

37. 1-octadecanoyl-sn-glycerol 3-phosphate O-acyltransferase (n-C18:0) (AGPAT180), EC 2.3.1.51
   1-octadecanoyl-sn-glycerol 3-phosphate + Octadecanoyl-ACP (n-C18:0ACP) => Acyl carrier protein + 1,2-dioctadecanoyl-sn-glycerol 3-phosphate  (cytosol)
   Genes: WP_052053951.1

38. CDP-diacylglycerol synthetase (n-C18:0) (DASYN180), EC 2.7.7.41
   CTP + H+ + 1,2-dioctadecanoyl-sn-glycerol 3-phosphate => CDP-1,2-dioctadecanoylglycerol + Diphosphate  (cytosol)
   Genes: WP_084082664.1

39. CDP-Diacylglycerol pyrophostatase (n-C18:0) (CDAPPA180), EC 3.6.1.26
   CDP-1,2-dioctadecanoylglycerol + H2O => CMP + 2 H+ + 1,2-dioctadecanoyl-sn-glycerol 3-phosphate  (cytosol)

40. Phosphatidate phosphatase (n-C18:0) (PAPA180)
   H2O + 1,2-dioctadecanoyl-sn-glycerol 3-phosphate => 1,2-Diacyl-sn-glycerol (dioctadecanoyl, n-C18:0) + Phosphate  (cytosol)

41. Diacylglycerol kinase (n-C18:0) (DAGK180)
   1,2-Diacyl-sn-glycerol (dioctadecanoyl, n-C18:0) + ATP => ADP + H+ + 1,2-dioctadecanoyl-sn-glycerol 3-phosphate  (cytosol)
   Genes: WP_052054346.1

42. Glycerol-3-phosphate acyltransferase (C18:1) (G3PAT181), EC 2.3.1.15
   Glycerol 3-phosphate + Cis-octadec-11-enoyl-[acyl-carrier protein] (n-C18:1) => 1-octadec-11-enoyl-sn-glycerol 3-phosphate + Acyl carrier protein  (cytosol)

43. 1-octadec-7-enoyl-sn-glycerol 3-phosphate O-acyltransferase (n-C18:1) (AGPAT181), EC 2.3.1.51
   1-octadec-11-enoyl-sn-glycerol 3-phosphate + Cis-octadec-11-enoyl-[acyl-carrier protein] (n-C18:1) => Acyl carrier protein + 1,2-dioctadec-11-enoyl-sn-glycerol 3-phosphate  (cytosol)
   Genes: WP_052053951.1

44. CDP-diacylglycerol synthetase (n-C18:1) (DASYN181), EC 2.7.7.41
   CTP + H+ + 1,2-dioctadec-11-enoyl-sn-glycerol 3-phosphate => CDP-1,2-dioctadec-11-enoylglycerol + Diphosphate  (cytosol)
   Genes: WP_084082664.1

45. CDP-Diacylglycerol pyrophostatase (n-C18:1) (CDAPPA181), EC 3.6.1.26
   CDP-1,2-dioctadec-11-enoylglycerol + H2O => CMP + 2 H+ + 1,2-dioctadec-11-enoyl-sn-glycerol 3-phosphate  (cytosol)

46. Phosphatidate phosphatase (n-C18:1) (PAPA181)
   H2O + 1,2-dioctadec-11-enoyl-sn-glycerol 3-phosphate => 1,2-Diacyl-sn-glycerol (dioctadec-11-enoyl, n-C18:1) + Phosphate  (cytosol)

47. Diacylglycerol kinase (n-C18:1) (DAGK181)
   1,2-Diacyl-sn-glycerol (dioctadec-11-enoyl, n-C18:1) + ATP => ADP + H+ + 1,2-dioctadec-11-enoyl-sn-glycerol 3-phosphate  (cytosol)
   Genes: WP_052054346.1

48. Phosphatidylserine syntase (n-C18:1) (PSSA181), EC 2.7.8.8
   CDP-1,2-dioctadec-11-enoylglycerol + L-Serine => CMP + H+ + Phosphatidylserine (dioctadec-11-enoyl, n-C18:1)  (cytosol)

49. Phosphatidylserine decarboxylase (n-C18:1) (PSD181), EC 4.1.1.65
   H+ + Phosphatidylserine (dioctadec-11-enoyl, n-C18:1) => CO2 + Phosphatidylethanolamine (dioctadec-11-enoyl, n-C18:1)  (cytosol)

50. Glycerol-3-phosphate dehydrogenase (NAD) (G3PD1), EC 1.1.1.94
   Glycerol 3-phosphate + NAD+ <=> Dihydroxyacetone phosphate + H+ + NADH  (cytosol)
   Genes: WP_035122171.1 or WP_084082673.1

51. 2-acyl-glycerophospho-ethanolamine acyltransferase (n-C16:1) (2AGPEAT161)
   2-Acyl-sn-glycero-3-phosphoethanolamine (n-C16:1) + ATP + Hexadecenoate (n-C16:1) => AMP + Phosphatidylethanolamine (dihexadec-9enoyl, n-C16:1) + Diphosphate  (cytosol)
   Genes: WP_035123037.1

52. 2-acyl-glycerophospho-glycerol acyltransferase (n-C16:1) (2AGPGAT161)
   2-Acyl-sn-glycero-3-phosphoglycerol (n-C16:1) + ATP + Hexadecenoate (n-C16:1) => AMP + Phosphatidylglycerol (dihexadec-9-enoyl, n-C16:1) + Diphosphate  (cytosol)
   Genes: WP_035123037.1

53. Lysophospholipase L2 (2-acylglycerophosphotidate, n-C18:0) (LPLIPAL2A180), EC 3.1.1.5
   2-octadecanoyl-sn-glycerol 3-phosphate + H2O => Glycerol 3-phosphate + 2 H+ + Octadecanoate (n-C18:0)  (cytosol)

54. 2-acyl-glycerophospho-ethanolamine acyltransferase (n-C18:0) (2AGPEAT180), EC 2.3.1.40
   2-Acyl-sn-glycero-3-phosphoethanolamine (n-C18:0) + ATP + Octadecanoate (n-C18:0) => AMP + Phosphatidylethanolamine (dioctadecanoyl, n-C18:0) + Diphosphate  (cytosol)
   Genes: WP_035123037.1

55. 2-acyl-glycerophospho-glycerol acyltransferase (n-C18:0) (2AGPGAT180)
   2-Acyl-sn-glycero-3-phosphoglycerol (n-C18:0) + ATP + Octadecanoate (n-C18:0) => AMP + Phosphatidylglycerol (dioctadecanoyl, n-C18:0) + Diphosphate  (cytosol)
   Genes: WP_035123037.1

56. Lysophospholipase L2 (2-acylglycerophosphoethanolamine, n-C16:1) (LPLIPAL2E161)
   2-Acyl-sn-glycero-3-phosphoethanolamine (n-C16:1) + H2O => Sn-Glycero-3-phosphoethanolamine + H+ + Hexadecenoate (n-C16:1)  (cytosol)

57. Glycerophosphodiester phosphodiesterase (Glycerophosphoethanolamine) (GPDDA2), EC 3.1.4.46
   Sn-Glycero-3-phosphoethanolamine + H2O => Ethanolamine + Glycerol 3-phosphate + H+  (cytosol)
   Genes: WP_052053965.1

58. Lysophospholipase L2 (2-acylglycerophosphoethanolamine, n-C18:1) (LPLIPAL2E181)
   2-Acyl-sn-glycero-3-phosphoethanolamine (n-C18:1) + H2O => Sn-Glycero-3-phosphoethanolamine + H+ + Octadecenoate (n-C18:1)  (cytosol)

59. 2-acyl-glycerophospho-ethanolamine acyltransferase (n-C18:1) (2AGPEAT181)
   2-Acyl-sn-glycero-3-phosphoethanolamine (n-C18:1) + ATP + Octadecenoate (n-C18:1) => AMP + Phosphatidylethanolamine (dioctadec-11-enoyl, n-C18:1) + Diphosphate  (cytosol)
   Genes: WP_035123037.1

60. 2-acyl-glycerophospho-glycerol acyltransferase (n-C18:1) (2AGPGAT181)
   2-Acyl-sn-glycero-3-phosphoglycerol (n-C18:1) + ATP + Octadecenoate (n-C18:1) => AMP + Phosphatidylglycerol (dioctadec-11-enoyl, n-C18:1) + Diphosphate  (cytosol)
   Genes: WP_035123037.1

61. Phosphatidate phosphatase (periplasmic, n-C12:0) (PAPA120pp)
   H2O + 1,2-didodecanoyl-sn-glycerol 3-phosphate => 1,2-Diacyl-sn-glycerol (didodecanoyl, n-C12:0) + Phosphate  (periplasm)

62. Phosphatidate phosphatase (periplasmic, n-C14:0) (PAPA140pp)
   H2O + 1,2-ditetradecanoyl-sn-glycerol 3-phosphate => 1,2-Diacyl-sn-glycerol (ditetradecanoyl, n-C14:0) + Phosphate  (periplasm)

63. Phosphatidate phosphatase (periplasmic, n-C14:1) (PAPA141pp)
   H2O + 1,2-ditetradec-7-enoyl-sn-glycerol 3-phosphate => 1,2-Diacyl-sn-glycerol (ditetradec-7-enoyl, n-C14:1) + Phosphate  (periplasm)

64. Phosphatidate phosphatase (periplasmic, n-C16:1) (PAPA161pp)
   H2O + 1,2-dihexadec-9-enoyl-sn-glycerol 3-phosphate => 1,2-Diacyl-sn-glycerol (dihexadec-9-enoyl, n-C16:1) + Phosphate  (periplasm)

65. Phosphatidate phosphatase (periplasmic, n-C18:1) (PAPA181pp)
   H2O + 1,2-dioctadec-11-enoyl-sn-glycerol 3-phosphate => 1,2-Diacyl-sn-glycerol (dioctadec-11-enoyl, n-C18:1) + Phosphate  (periplasm)

66. Phospholipase A1 (phosphatidate, n-C16:1) (periplasm) (PLIPA1A161pp)
   H2O + 1,2-dihexadec-9-enoyl-sn-glycerol 3-phosphate => 2-hexadec-9-enoyl-sn-glycerol 3-phosphate + Hexadecenoate (n-C16:1)  (periplasm)

67. Phospholipase A1 (phosphatidate, n-C18:0) (periplasm) (PLIPA1A180pp), EC 3.1.1.32
   H2O + 1,2-dioctadecanoyl-sn-glycerol 3-phosphate => 2-octadecanoyl-sn-glycerol 3-phosphate + Octadecanoate (n-C18:0)  (periplasm)

68. Phospholipase A1 (phosphatidylethanolamine, n-C12:0) (periplasm) (PLIPA1E120pp)
   H2O + Phosphatidylethanolamine (didodecanoyl, n-C12:0) => 2-Acyl-sn-glycero-3-phosphoethanolamine (n-C12:0) + Dodecanoate (n-C12:0) + H+  (periplasm)

69. Phospholipase A1 (phosphatidylethanolamine, n-C14:0) (periplasm) (PLIPA1E140pp)
   H2O + Phosphatidylethanolamine (ditetradecanoyl, n-C14:0) => 2-Acyl-sn-glycero-3-phosphoethanolamine (n-C14:0) + H+ + Tetradecanoate (n-C14:0)  (periplasm)

70. Phospholipase A1 (phosphatidylethanolamine, n-C14:1) (periplasm) (PLIPA1E141pp)
   H2O + Phosphatidylethanolamine (ditetradec-7-enoyl, n-C14:1) => 2-Acyl-sn-glycero-3-phosphoethanolamine (n-C14:1) + H+ + Tetradecenoate (n-C14:1)  (periplasm)

71. Phospholipase A1 (phosphatidylethanolamine, n-C16:0) (periplasm) (PLIPA1E160pp), EC 3.1.1.32
   H2O + Phosphatidylethanolamine (dihexadecanoyl, n-C16:0) => 2-Acyl-sn-glycero-3-phosphoethanolamine (n-C16:0) + H+ + Hexadecanoate (n-C16:0)  (periplasm)

72. Phospholipase A1 (phosphatidylethanolamine, n-C16:1) (periplasm) (PLIPA1E161pp)
   H2O + Phosphatidylethanolamine (dihexadec-9enoyl, n-C16:1) => 2-Acyl-sn-glycero-3-phosphoethanolamine (n-C16:1) + H+ + Hexadecenoate (n-C16:1)  (periplasm)

73. Phospholipase A1 (phosphatidylethanolamine, n-C18:0) (periplasm) (PLIPA1E180pp), EC 3.1.1.32
   H2O + Phosphatidylethanolamine (dioctadecanoyl, n-C18:0) => 2-Acyl-sn-glycero-3-phosphoethanolamine (n-C18:0) + H+ + Octadecanoate (n-C18:0)  (periplasm)

74. Phospholipase A1 (phosphatidylethanolamine, n-C18:1) (periplasm) (PLIPA1E181pp)
   H2O + Phosphatidylethanolamine (dioctadec-11-enoyl, n-C18:1) => 2-Acyl-sn-glycero-3-phosphoethanolamine (n-C18:1) + H+ + Octadecenoate (n-C18:1)  (periplasm)

75. Phospholipase A1 (phosphatidylglycerol, n-C12:0) (periplasm) (PLIPA1G120pp)
   H2O + Phosphatidylglycerol (didodecanoyl, n-C12:0) => 2-Acyl-sn-glycero-3-phosphoglycerol (n-C12:0) + Dodecanoate (n-C12:0) + H+  (periplasm)

76. Phospholipase A1 (phosphatidylglycerol, n-C14:0) (periplasm) (PLIPA1G140pp)
   H2O + Phosphatidylglycerol (ditetradecanoyl, n-C14:0) => 2-Acyl-sn-glycero-3-phosphoglycerol (n-C14:0) + H+ + Tetradecanoate (n-C14:0)  (periplasm)

77. Phospholipase A1 (phosphatidylglycerol, n-C14:1) (periplasm) (PLIPA1G141pp)
   H2O + Phosphatidylglycerol (ditetradec-7-enoyl, n-C14:1) => 2-Acyl-sn-glycero-3-phosphoglycerol (n-C14:1) + H+ + Tetradecenoate (n-C14:1)  (periplasm)

78. Phospholipase A1 (phosphatidylglycerol, n-C16:1) (periplasm) (PLIPA1G161pp)
   H2O + Phosphatidylglycerol (dihexadec-9-enoyl, n-C16:1) => 2-Acyl-sn-glycero-3-phosphoglycerol (n-C16:1) + H+ + Hexadecenoate (n-C16:1)  (periplasm)

79. Phospholipase A1 (phosphatidylglycerol, n-C18:0) (periplasm) (PLIPA1G180pp)
   H2O + Phosphatidylglycerol (dioctadecanoyl, n-C18:0) => 2-Acyl-sn-glycero-3-phosphoglycerol (n-C18:0) + H+ + Octadecanoate (n-C18:0)  (periplasm)

80. Phospholipase A1 (phosphatidylglycerol, n-C18:1) (periplasm) (PLIPA1G181pp)
   H2O + Phosphatidylglycerol (dioctadec-11-enoyl, n-C18:1) => 2-Acyl-sn-glycero-3-phosphoglycerol (n-C18:1) + H+ + Octadecenoate (n-C18:1)  (periplasm)

81. Phospholipase A2 (phosphatidate, n-C18:0) (periplasm) (PLIPA2A180pp), EC 3.1.1.4
   H2O + 1,2-dioctadecanoyl-sn-glycerol 3-phosphate => 1-octadecanoyl-sn-glycerol 3-phosphate + H+ + Octadecanoate (n-C18:0)  (periplasm)

82. Lysophospholipase L1 (2-acylglycerophosphotidate, n-C18:0) (periplasm) (LPLIPAL1A180pp), EC 3.1.1.5
   1-octadecanoyl-sn-glycerol 3-phosphate + H2O => Glycerol 3-phosphate + H+ + Octadecanoate (n-C18:0)  (periplasm)

83. Phospholipase A2 (phosphatidate, n-C18:1) (periplasm) (PLIPA2A181pp)
   H2O + 1,2-dioctadec-11-enoyl-sn-glycerol 3-phosphate => 1-octadec-11-enoyl-sn-glycerol 3-phosphate + H+ + Octadecenoate (n-C18:1)  (periplasm)

84. Lysophospholipase L1 (2-acylglycerophosphotidate, n-C18:1) (periplasm) (LPLIPAL1A181pp)
   1-octadec-11-enoyl-sn-glycerol 3-phosphate + H2O => Glycerol 3-phosphate + H+ + Octadecenoate (n-C18:1)  (periplasm)

85. Sulfite reductase (SO3R)
   5 H+ + 3 NADH + Sulfite => 3 H2O + Hydrogen sulfide + 3 NAD+  (cytosol)

86. Cardiolipin hydrolase (periplasm, n-C16:0) (CLPNH160pp)
   Cardiolipin (tetrahexadecanoyl, n-C16:0) + H2O => H+ + 1,2-dihexadecanoyl-sn-glycerol 3-phosphate + Phosphatidylglycerol (dihexadecanoyl, n-C16:0)  (periplasm)

87. Phosphatidate phosphatase (periplasmic, n-C16:0) (PAPA160pp), EC 3.1.3.4
   H2O + 1,2-dihexadecanoyl-sn-glycerol 3-phosphate => 1,2-Diacyl-sn-glycerol (dihexadecanoyl, n-C16:0) + Phosphate  (periplasm)

88. Phospholipase A2 (phosphatidate, n-C16:0) (periplasm) (PLIPA2A160pp), EC 3.1.1.4
   H2O + 1,2-dihexadecanoyl-sn-glycerol 3-phosphate => 1-hexadecanoyl-sn-glycerol 3-phosphate + H+ + Hexadecanoate (n-C16:0)  (periplasm)

89. Lysophospholipase L1 (2-acylglycerophosphotidate, n-C16:0) (periplasm) (LPLIPAL1A160pp), EC 3.1.1.5
   1-hexadecanoyl-sn-glycerol 3-phosphate + H2O => Glycerol 3-phosphate + H+ + Hexadecanoate (n-C16:0)  (periplasm)

90. Cardiolipin synthase (periplasmic, n-C16:0) (CLPNS160pp)
   2 Phosphatidylglycerol (dihexadecanoyl, n-C16:0) <=> Cardiolipin (tetrahexadecanoyl, n-C16:0) + Glycerol  (periplasm)
   Genes: WP_035120008.1